Protein biosynthesis > ribosome biogenesis > large ribosomal subunit (LSU) > LSU processome > pre-60S ribosomal subunit nuclear assembly > PES-BOP1-WDR12 (PeBoW) complex > component BOP1
Oryza sativa Kitaake, MapMan bin assignment (PLAZA 5.0)

Identifier: 17.1.2.2.1.10.2
Parent bin: Protein biosynthesis > ribosome biogenesis > large ribosomal subunit (LSU) > LSU processome > pre-60S ribosomal subunit nuclear assembly > PES-BOP1-WDR12 (PeBoW) complex

Genes assigned to this bin (1):
- OsKitaake07g121200
